# Protein biosynthesis > mRNA quality control > NGD No-Go Decay > Ribosome-associated Quality Control (RQC) complex > component RQC1

Organism: Salvia bowleyana
Source: MapMan bin assignment (PLAZA 5.0)

Genes assigned to this bin (1):
- SalBow6G1414

Identifier: 17.3.3.2.2
Parent bin: Protein biosynthesis > mRNA quality control > NGD No-Go Decay > Ribosome-associated Quality Control (RQC) complex
